Organism: Aquilegia oxysepala
Source: MapMan bin assignment (PLAZA 5.0)

Dihydroflavonol 4-reductase (1):
Aqoxy6G01153

Anthocyanidin synthase (1):
Aqoxy7G00506

Anthocyanidin reductase (1):
Aqoxy4G02139_Aqoxy4G02140

Leucoanthocyanidin reductase (1):
Aqoxy3G00392

MapMan bin: Secondary metabolism > phenolics > flavonoid biosynthesis > anthocyanidins
Identifier: 9.2.2.10
Parent bin: Secondary metabolism > phenolics > flavonoid biosynthesis
Child terms with annotated genes: Secondary metabolism > phenolics > flavonoid biosynthesis > anthocyanidins > dihydroflavonol 4-reductase (1); Secondary metabolism > phenolics > flavonoid biosynthesis > anthocyanidins > anthocyanidin synthase (1); Secondary metabolism > phenolics > flavonoid biosynthesis > anthocyanidins > anthocyanidin reductase (1); Secondary metabolism > phenolics > flavonoid biosynthesis > anthocyanidins > leucoanthocyanidin reductase (1)
